Coenzyme A biosynthesis in Allochromatium vinosum DSM 180

Class: Cofactor biosynthesis. Proteins placed by automatic annotation (unreviewed entries).

Sub-pathway: CoA from (R)-pantothenate
Step 1 of 5: pantothenate kinase (EC 2.7.1.33). Genes: coaX (Alvin_0286, D3RMJ1)
  (R)-pantothenate + ATP = (R)-4'-phosphopantothenate + ADP + H(+) [RHEA:16373]
Step 3 of 5: phosphopantothenoylcysteine decarboxylase (EC 4.1.1.36); phosphopantothenate--cysteine ligase (CTP) (EC 6.3.2.5). Genes: coaBC (Alvin_2992, D3RRI1)
  N-[(R)-4-phosphopantothenoyl]-L-cysteine + H(+) = (R)-4'-phosphopantetheine + CO2 [RHEA:16793]
  (R)-4'-phosphopantothenate + L-cysteine + CTP = N-[(R)-4-phosphopantothenoyl]-L-cysteine + CMP + diphosphate + H(+) [RHEA:19397]
Step 5 of 5: dephospho-CoA kinase (EC 2.7.1.24). Genes: coaE (Alvin_0160, D3RVK2)
  3'-dephospho-CoA + ATP = ADP + CoA + H(+) [RHEA:18245]
